CTP biosynthesis via de novo pathway in Propionibacterium cyclohexanicum

Class: Pyrimidine metabolism. Proteins placed by automatic annotation (unreviewed entries).

Sub-pathway: UDP from UMP (UMPK route)
Step 1 of 1: UMP kinase (EC 2.7.4.22). Genes: pyrH (SAMN05443377_101153, A0A1H9PMX6)
  UMP + ATP = UDP + ADP [RHEA:24400]

Sub-pathway: CTP from UDP
Step 2 of 2: CTP synthase (glutamine hydrolyzing) (EC 6.3.4.2). Genes: pyrG (SAMN05443377_104124, A0A1H9QTZ4)
  UTP + L-glutamine + ATP + H2O = CTP + L-glutamate + ADP + phosphate + 2 H(+) [RHEA:26426]
  L-glutamine + H2O = L-glutamate + NH4(+) [RHEA:15889]
  UTP + NH4(+) + ATP = CTP + ADP + phosphate + 2 H(+) [RHEA:16597]
